# Photosynthesis > photophosphorylation > photosystem II > photosynthetic acclimation > phosphorylation/dephosphorylation > PBCP phosphatase

Organism: Ostreococcus lucimarinus
Source: MapMan bin assignment (Mercator4 X4, Ensembl Plants 39)

Genes assigned to this bin (1):
- OSTLU_28852 (predicted protein)

Identifier: 1.1.1.4.1.4
Parent bin: Photosynthesis > photophosphorylation > photosystem II > photosynthetic acclimation > phosphorylation/dephosphorylation
